A KEGG organism pathway
Organism: Brenneria izadpanahii (Prokaryotes > Bacteria > Enterobacteria > Brenneria)
The steps and any description are KEGG's general ones. This genome's genes are matched to them by orthology.

## Genes
* gap (HC231_06300): type I glyceraldehyde-3-phosphate dehydrogenase [K00134; EC 1.2.1.12]
* gapA (HC231_10580): glyceraldehyde-3-phosphate dehydrogenase [K00134; EC 1.2.1.12]

This pathway is Pathogenic Escherichia coli infection - Brenneria izadpanahii.
KEGG pathway biz05130
Class: Human Diseases > Infectious disease: bacterial

Enteropathogenic E. coli (EPEC) and enterohemorrhagic E. coli (EHEC) are closely related pathogenic strains of Escherichia coli. The hallmark of EPEC/EHEC infections is induction of attaching and effacing (A/E) lesions that damage intestinal epithelial cells. The capacity to form A/E lesions is encoded mainly by the locus of enterocyte effacement (LEE) pathogenicity island. Tir, Map, EspF, EspG are known LEE-encoded effector proteins secreted via the type III secretion system, which is also LEE-encoded, into the host cell. EPEC and EHEC Tir's link the extracellular bacterium to the cell cytoskeleton. Map and EspF are involved in mitochondrion membrane permeabilization. EspG interacts with tubulins and stimulates microtubule destabilization. LEE-encoded adhesin or intimin (Eae) is exported via the general secretory pathway to the periplasm, where it is inserted into the outer membrane. In addition to Tir, two potential host cell-carried intimin receptors, beta1 integrin (ITGB1) and nucleolin (NCL), have so far been identified. The distinguishing feature of EHEC is the elaboration of Shiga-like toxin (Stx). Stx cleaves ribosomal RNA, thereby disrupting protein synthesis and killing the intoxicated epithelial or endothelial cells.
